N(7)-methylguanine-tRNA biosynthesis in Rotaria socialis

Class: tRNA modification. Proteins placed by automatic annotation (unreviewed entries).

Member: tRNA (guanine(46)-N(7))-methyltransferase (EC 2.1.1.33). Genes: UJA718_LOCUS6439 (A0A817UCK5)
  guanosine(46) in tRNA + S-adenosyl-L-methionine = N(7)-methylguanosine(46) in tRNA + S-adenosyl-L-homocysteine [RHEA:42708]
